Siroheme biosynthesis in Thermaerobacillus caldiproteolyticus

Class: Porphyrin-containing compound metabolism. Proteins placed by automatic annotation (unreviewed entries).

Sub-pathway: sirohydrochlorin from precorrin-2
Step 1 of 1: precorrin-2 dehydrogenase (EC 1.3.1.76). Genes: HNR31_003432 (A0A7V9Z9T5)
  precorrin-2 + NAD(+) = sirohydrochlorin + NADH + 2 H(+) [RHEA:15613]
